Organism: Capsicum annuum
Source: MapMan bin assignment (PLAZA 5.0)

Polygalacturonase activities (9):
CAN.G1299.1, CAN.G1528.8, CAN.G376.4, CAN.G376.5, CAN.G447.1, CAN.G695.2, CAN.G695.4, CAN.G781.18, CAN.G883.3

Pectate lyase (24):
CAN.G1128.1 CAN.G1818.7 CAN.G628.38 CAN.G771.57 CAN.G12.4 CAN.G279.14 CAN.G123.7 CAN.G473.38 CAN.G472.53 CAN.G459.31 CAN.G459.34 CAN.G30.28 CAN.G1128.2 CAN.G34.1 CAN.G993.13 CAN.G206.122 CAN.G694.41 CAN.G900.12 CAN.G658.1 CAN.G700.17 CAN.G1014.26 CAN.G500.96 CAN.G1711.10 CAN.G133.6

Acetylesterase (12):
CAN.G1195.2, CAN.G1248.5, CAN.G1753.3, CAN.G22.23, CAN.G307.26, CAN.G504.95, CAN.G514.1, CAN.G514.10, CAN.G514.2, CAN.G666.10, CAN.G666.7, CAN.G713.1

MapMan bin: Cell wall organisation > pectin > modification and degradation
Identifier: 21.3.5
Parent bin: Cell wall organisation > pectin
Child terms with annotated genes: Cell wall organisation > pectin > modification and degradation > polygalacturonase activities (9); Cell wall organisation > pectin > modification and degradation > pectate lyase (24); Cell wall organisation > pectin > modification and degradation > pectin acetylesterase (12)
